Phosphatidylinositol phosphate biosynthesis in Kribbella albertanoniae

Class: Phospholipid metabolism. Proteins placed by automatic annotation (unreviewed entries).

Member. Genes: E1261_33370 (A0A4R4PHH1)
  1,2-di-(9Z-octadecenoyl)-sn-glycero-3-cytidine-5'-diphosphate + 1D-myo-inositol 3-phosphate = 1,2-di-(9Z-octadecenoyl)-sn-glycero-3-phospho-(1D-myo-inositol-3-phosphate) + CMP + H(+) [RHEA:61216]
  a CDP-1,2-diacyl-sn-glycerol + 1D-myo-inositol 3-phosphate = a 1,2-diacyl-sn-glycero-3-phospho-(1D-myo-inositol-3-phosphate) + CMP + H(+) [RHEA:60504]
